A KEGG organism pathway
Organism: Marinobacter sp. JH2 (Prokaryotes > Bacteria > other Gammaproteobacteria > Marinobacter)
Derived from the reference map by orthology, which does not show that the pathway is active here.

[Reactions]
- Geranoyl-CoA => 3-(4-Methylpent-3-en-1-yl)pent-2-enedioyl-CoA. ATP + Geranoyl-CoA + HCO3- <=> ADP + Orthophosphate + 3-(4-Methylpent-3-en-1-yl)pent-2-enedioyl-CoA (R03494, EC 6.4.1.5). Catalysed by geranyl-CoA carboxylase alpha subunit: accA1_1 (MARI_02960); geranyl-CoA carboxylase beta subunit: pccB (MARI_02990).
- 3-(4-Methylpent-3-en-1-yl)pent-2-enedioyl-CoA => 3-Hydroxy-3-(4-methylpent-3-en-1-yl)glutaryl-CoA. 3-Hydroxy-3-(4-methylpent-3-en-1-yl)glutaryl-CoA <=> 3-(4-Methylpent-3-en-1-yl)pent-2-enedioyl-CoA + H2O (R03493, EC 4.2.1.57). Catalysed by isohexenylglutaconyl-CoA hydratase: echA8_1 (MARI_02970).
- 3-Hydroxy-3-(4-methylpent-3-en-1-yl)glutaryl-CoA => 7-Methyl-3-oxo-6-octenoyl-CoA. 3-Hydroxy-3-(4-methylpent-3-en-1-yl)glutaryl-CoA <=> 7-Methyl-3-oxo-6-octenoyl-CoA + Acetate (R08090, EC 4.1.3.4). Catalysed by hydroxymethylglutaryl-CoA lyase: liuE (MARI_18450).
- 7-Methyl-3-oxo-6-octenoyl-CoA => 5-Methylhex-4-enoyl-CoA. 7-Methyl-3-oxo-6-octenoyl-CoA + CoA <=> 5-Methylhex-4-enoyl-CoA + Acetyl-CoA (R08091, EC 2.3.1.16). Catalysed by acetyl-CoA acyltransferase: fadA_2 (MARI_08990).
- (2E)-5-Methylhexa-2,4-dienoyl-CoA => 3-Hydroxy-5-methylhex-4-enoyl-CoA. (2E)-5-Methylhexa-2,4-dienoyl-CoA + H2O <=> 3-Hydroxy-5-methylhex-4-enoyl-CoA (R08093, EC 4.2.1.17). Catalysed by 3-hydroxyacyl-CoA dehydrogenase / enoyl-CoA hydratase / 3-hydroxybutyryl-CoA epimerase: fadJ_1 (MARI_06650); 3-hydroxyacyl-CoA dehydrogenase / enoyl-CoA hydratase / 3-hydroxybutyryl-CoA epimerase / enoyl-CoA isomerase: fadB (MARI_08980).
- 3-Hydroxy-5-methylhex-4-enoyl-CoA => 5-Methyl-3-oxo-4-hexenoyl-CoA. 3-Hydroxy-5-methylhex-4-enoyl-CoA + NAD+ <=> 5-Methyl-3-oxo-4-hexenoyl-CoA + NADH + H+ (R08094, EC 1.1.1.35). Catalysed by 3-hydroxyacyl-CoA dehydrogenase / enoyl-CoA hydratase / 3-hydroxybutyryl-CoA epimerase: fadJ_1; 3-hydroxyacyl-CoA dehydrogenase / enoyl-CoA hydratase / 3-hydroxybutyryl-CoA epimerase / enoyl-CoA isomerase: fadB.
- 5-Methyl-3-oxo-4-hexenoyl-CoA => 3-Methylcrotonyl-CoA. 5-Methyl-3-oxo-4-hexenoyl-CoA + CoA <=> 3-Methylcrotonyl-CoA + Acetyl-CoA (R08095, EC 2.3.1.16). Catalysed by acetyl-CoA acyltransferase: fadA_2.
- cis-2-Methyl-5-isopropylhexa-2,5-dienoyl-CoA => 3-Hydroxy-2,6-dimethyl-5-methylene-heptanoyl-CoA. cis-2-Methyl-5-isopropylhexa-2,5-dienoyl-CoA + H2O <=> 3-Hydroxy-2,6-dimethyl-5-methylene-heptanoyl-CoA (R06411, EC 4.2.1.17). Catalysed by 3-hydroxyacyl-CoA dehydrogenase / enoyl-CoA hydratase / 3-hydroxybutyryl-CoA epimerase: fadJ_1; 3-hydroxyacyl-CoA dehydrogenase / enoyl-CoA hydratase / 3-hydroxybutyryl-CoA epimerase / enoyl-CoA isomerase: fadB.
- trans-2-Methyl-5-isopropylhexa-2,5-dienoyl-CoA => 3-Hydroxy-2,6-dimethyl-5-methylene-heptanoyl-CoA. trans-2-Methyl-5-isopropylhexa-2,5-dienoyl-CoA + H2O <=> 3-Hydroxy-2,6-dimethyl-5-methylene-heptanoyl-CoA (R06412, EC 4.2.1.17). Catalysed by 3-hydroxyacyl-CoA dehydrogenase / enoyl-CoA hydratase / 3-hydroxybutyryl-CoA epimerase: fadJ_1; 3-hydroxyacyl-CoA dehydrogenase / enoyl-CoA hydratase / 3-hydroxybutyryl-CoA epimerase / enoyl-CoA isomerase: fadB.
- Links (R)-(+)-Citronellal and Citronellate. (R)-(+)-Citronellal + NAD+ + H2O <=> Citronellate + NADH + H+ (R08087, EC 1.2.1.-). Catalysed by citronellol/citronellal dehydrogenase: fadH_2 (MARI_03000); citronellol/citronellal dehydrogenase: MARI_28980.
- Citronellate => Citronellyl-CoA. Citronellate + CoA + ATP <=> Citronellyl-CoA + AMP + Diphosphate (R08088, EC 6.2.1.-). Catalysed by citronellyl-CoA synthetase: MARI_02950.
- Citronellyl-CoA => Geranoyl-CoA. Citronellyl-CoA + Acceptor <=> Geranoyl-CoA + Reduced acceptor (R08089, EC 1.3.99.-). Catalysed by citronellyl-CoA dehydrogenase: acdA_1 (MARI_02980).
- Links (S)-(-)-Citronellal and Citronellate. (S)-(-)-Citronellal + NAD+ + H2O <=> Citronellate + NADH + H+ (R08096, EC 1.2.1.-). Catalysed by citronellol/citronellal dehydrogenase: fadH_2; citronellol/citronellal dehydrogenase: MARI_28980.
- Links beta-Citronellol and (R)-(+)-Citronellal. beta-Citronellol + NAD+ <=> (R)-(+)-Citronellal + NADH + H+ (R10125, EC 1.1.1.-). Catalysed by citronellol/citronellal dehydrogenase: fadH_2; citronellol/citronellal dehydrogenase: MARI_28980.
- Links (-)-Citronellol and (S)-(-)-Citronellal. (-)-Citronellol + NAD+ <=> (S)-(-)-Citronellal + NADH + H+ (R10126, EC 1.1.1.-). Catalysed by citronellol/citronellal dehydrogenase: fadH_2; citronellol/citronellal dehydrogenase: MARI_28980.

[Compounds on the reference map, across all species]
Acetyl-CoA; 2-Methylpropanoyl-CoA; (+)-Camphor; (-)-Camphor; 3-(4-Methylpent-3-en-1-yl)pent-2-enedioyl-CoA; Geranial; Geraniol; Geranoyl-CoA; alpha-Pinene-oxide; 5-Oxo-1,2-campholide; (+)-Bornane-2,5-dione; 3-Methylcrotonyl-CoA; (+)-exo-5-Hydroxycamphor; (Z)-2-Methyl-5-isopropylhexa-2,5-dienal; 3-Hydroxy-3-(4-methylpent-3-en-1-yl)glutaryl-CoA; [(1R)-2,2,3-Trimethyl-5-oxocyclopent-3-enyl]acetyl-CoA; cis-Citral; (R)-(+)-Citronellal; beta-Citronellol; Nerol; alpha-Pinene; Pinocarvone; (S)-(-)-Citronellal; (-)-Citronellol; Myrtenol; Myrtenal; Myrtenic acid; Pinocarveol; trans-2-Methyl-5-isopropylhexa-2,5-dienal; trans-2-Methyl-5-isopropylhexa-2,5-dienoic acid; cis-2-Methyl-5-isopropylhexa-2,5-dienoic acid; trans-2-Methyl-5-isopropylhexa-2,5-dienoyl-CoA; cis-2-Methyl-5-isopropylhexa-2,5-dienoyl-CoA; 3-Hydroxy-2,6-dimethyl-5-methylene-heptanoyl-CoA; 2,6-Dimethyl-5-methylene-3-oxo-heptanoyl-CoA; 3-Isopropylbut-3-enoyl-CoA; 3-Isopropyl-3-butenoic acid; Geranic acid; Citronellate; Citronellyl-CoA; trans-Geranyl-CoA; 7-Methyl-3-oxo-6-octenoyl-CoA; (2E)-5-Methylhexa-2,4-dienoyl-CoA; 3-Hydroxy-5-methylhex-4-enoyl-CoA; 5-Methylhex-4-enoyl-CoA; 5-Methyl-3-oxo-4-hexenoyl-CoA; [(1R)-2,2,3-Trimethyl-5-oxocyclopent-3-enyl]acetate; Bornane-2,6-dione; [(2R)-3,3,4-Trimethyl-6-oxo-3,6-dihydro-1H-pyran-2-yl]acetyl-CoA; (+)-6-exo-Hydroxycamphor; (+)-6-endo-Hydroxycamphor; [(1S)-4-Hydroxy-2,2,3-trimethylcyclopent-3-enyl]acetate; (-)-Bornane-2,5-dione; (-)-5-Oxo-1,2-campholide; (-)-3-exo-Hydroxycamphor

The pathway described above: Pinene, camphor and geraniol degradation - Marinobacter sp. JH2
KEGG pathway marj00907
Class: Metabolism > Metabolism of terpenoids and polyketides

[Related pathways]
- Valine, leucine and isoleucine degradation; Limonene degradation
